L-histidine degradation into L-glutamate in Oxylabes madagascariensis

Class: Amino-acid degradation. Proteins placed by automatic annotation (unreviewed entries).

Other members. Genes: Ftcd (OXYMAD_R08072, A0A7L2RB03)
